Protein lipoylation via exogenous pathway in Toxoplasma gondii ME49

Class: Protein modification. Proteins placed by automatic annotation (unreviewed entries).

Sub-pathway: protein N(6)-(lipoyl)lysine from lipoate
Step 1 of 2: lipoate--protein ligase (EC 6.3.1.20). Genes: TGME49_271820 (S8EYM8)
  L-lysyl-[lipoyl-carrier protein] + (R)-lipoate + ATP = N(6)-[(R)-lipoyl]-L-lysyl-[lipoyl-carrier protein] + AMP + diphosphate + H(+) [RHEA:49288]
